Solute transport > carrier-mediated transport > MFS superfamily > OCT family > organic cation transporter (OCT)
Avicennia marina, MapMan bin assignment (PLAZA 5.0)

Identifier: 24.2.2.3.2
Parent bin: Solute transport > carrier-mediated transport > MFS superfamily > OCT family

Genes assigned to this bin (5):
MSTRG.11551, MSTRG.19413, MSTRG.22496, MSTRG.5972, MSTRG.5973
